Vitamins and Cofactor Biosynthesis in Brevibacterium linens SMQ 1335
Subsystem of EMBL GEMs Brevibacterium linens SMQ 1335, a genome-scale metabolic model of Brevibacterium linens SMQ 1335. It holds 3 reactions and 3 genes.
The model file names no subsystems; reactions are grouped by the subsystem or pathway that their identifiers have in BiGG, VMH, KEGG or MetaCyc, so a group may be only a fragment of its pathway.

1. Acyl Carrier Protein Synthase (ACPS), EC 3.6.1.-
   CoA + H2O -> 2 H+ + Pantetheine 4'-phosphate + Adenosine 3',5'-bisphosphate  (cytosol)
   Genes: WP_069599639.1

2. 2C-methyl-D-erythritol 2,4 cyclodiphosphate dehydratase (MECDPDH4)
   2-C-methyl-D-erythritol 2,4-cyclodiphosphate + H+ + Ferredoxin (reduced form 4:2) -> 1-hydroxy-2-methyl-2-(E)-butenyl 4-diphosphate + H2O + Ferredoxin (oxidized form 4:2)  (cytosol)
   Genes: WP_009883009.1

3. Phosphopantothenate-cysteine ligase (PPNCL), EC 6.3.2.5
   D-4'-Phosphopantothenate + CTP + L-Cysteine -> N-((R)-4-Phosphopantothenoyl)-L-cysteine + CDP + H+ + Phosphate  (cytosol)
   Genes: WP_009881417.1

Genes: WP_069599639.1, WP_009883009.1, WP_009881417.1